Erythritol degradation in Paragemmobacter straminiformis

Class: Carbohydrate metabolism. Proteins placed by automatic annotation (unreviewed entries).

Member: L-erythrulose-1-phosphate isomerase (EC 5.3.1.33). Genes: tpiA (H7F16_07175, A0A842I877)
  L-erythrulose 1-phosphate = D-erythrulose 4-phosphate [RHEA:49588]
